NAD(+) biosynthesis in Thermothelomyces thermophilus ATCC 42464

Class: Cofactor biosynthesis. Proteins placed by automatic annotation (unreviewed entries).

Sub-pathway: NAD(+) from nicotinamide D-ribonucleotide
Step 1 of 1: nicotinamide-nucleotide adenylyltransferase (EC 2.7.7.1). Genes: MYCTH_2311300 (G2QNS3)
  beta-nicotinamide D-ribonucleotide + ATP + H(+) = diphosphate + NAD(+) [RHEA:21360]

Sub-pathway: nicotinate D-ribonucleotide from nicotinate
Step 1 of 1: nicotinate phosphoribosyltransferase (EC 6.3.4.21). Genes: MYCTH_2294558 (G2Q1S9)
  5-phospho-alpha-D-ribose 1-diphosphate + nicotinate + ATP + H2O = nicotinate beta-D-ribonucleotide + ADP + phosphate + diphosphate [RHEA:36163]

Sub-pathway: quinolinate from L-kynurenine
Step 1 of 3: kynurenine 3-monooxygenase (EC 1.14.13.9). Genes: BNA4 (MYCTH_2308449, G2QJU7)
  L-kynurenine + NADPH + O2 + H(+) = 3-hydroxy-L-kynurenine + NADP(+) + H2O [RHEA:20545]
Step 2 of 3: kynureninase (EC 3.7.1.3). Genes: BNA5 (MYCTH_2303251, G2QCB0)
  L-kynurenine + H2O = anthranilate + L-alanine + H(+) [RHEA:16813]
  3-hydroxy-L-kynurenine + H2O = 3-hydroxyanthranilate + L-alanine + H(+) [RHEA:25143]
Step 2 of 3: kynureninase (EC 3.7.1.3). Genes: BNA5 (MYCTH_2304561, G2QBB5)
  3-hydroxy-L-kynurenine + H2O = 3-hydroxyanthranilate + L-alanine + H(+) [RHEA:25143]
  L-kynurenine + H2O = anthranilate + L-alanine + H(+) [RHEA:16813]

Sub-pathway: nicotinate D-ribonucleotide from quinolinate
Step 1 of 1: nicotinate-nucleotide diphosphorylase (carboxylating) (EC 2.4.2.19). Genes: MYCTH_2297423 (G2Q5L1)
  nicotinate beta-D-ribonucleotide + CO2 + diphosphate = quinolinate + 5-phospho-alpha-D-ribose 1-diphosphate + 2 H(+) [RHEA:12733]

Sub-pathway: deamido-NAD(+) from nicotinate D-ribonucleotide
Step 1 of 1: nicotinate-nucleotide adenylyltransferase (EC 2.7.7.18); nicotinamide-nucleotide adenylyltransferase (EC 2.7.7.1). Genes: MYCTH_2306323 (G2QHB2)
  nicotinate beta-D-ribonucleotide + ATP + H(+) = deamido-NAD(+) + diphosphate [RHEA:22860]
  beta-nicotinamide D-ribonucleotide + ATP + H(+) = diphosphate + NAD(+) [RHEA:21360]

Sub-pathway: NAD(+) from deamido-NAD(+) (L-Gln route)
Step 1 of 1: NAD(+) synthase (glutamine-hydrolyzing) (EC 6.3.5.1). Genes: MYCTH_79619 (G2Q7W2)
  deamido-NAD(+) + L-glutamine + ATP + H2O = L-glutamate + AMP + diphosphate + NAD(+) + H(+) [RHEA:24384]
